EMBL GEMs Loktanella rosea DSM 29591: PHAs Metabolism
Organism: Loktanella rosea DSM 29591
24 reactions and 3 genes.
The model file names no subsystems; reactions are grouped by the subsystem or pathway that their identifiers have in BiGG, VMH, KEGG or MetaCyc, so a group may be only a fragment of its pathway.

1. 3 Hydroxyacyl ACPCoA Transacylase
   (R)-3-Hydroxydecanoyl-[acyl-carrier protein] + Coenzyme A <=> Acyl carrier protein + (R)-Hydroxydecanoyl-CoA  (cytosol)

2. 3 Hydroxyacyl ACPCoA Transacylase
   (R)-3-Hydroxydodecanoyl-[acyl-carrier protein] + Coenzyme A <=> Acyl carrier protein + (R)-3-Hydroxydodecanoyl-CoA  (cytosol)

3. 3 Hydroxyacyl ACPCoA Transacylase
   (R)-3-Hydroxytetradecanoyl-[acyl-carrier protein] + Coenzyme A <=> Acyl carrier protein + (R)-3-hydroxytetradecanoyl-coa  (cytosol)

4. 3 Hydroxyacyl ACPCoA Transacylase
   (R)-3-Hydroxyhexanoyl-[acyl-carrier protein] + Coenzyme A <=> Acyl carrier protein + (R)-Hydroxyhexanoyl-CoA  (cytosol)

5. 3 Hydroxyacyl ACPCoA Transacylase
   (R)-3-Hydroxyoctanoyl-[acyl-carrier protein] + Coenzyme A <=> Acyl carrier protein + (R)-Hydroxyoctanoyl-CoA  (cytosol)

6. PHAPC80
   (R)-Hydroxyoctanoyl-CoA + Medium-chain length Polyhydroxyalkanoate growing. => Coenzyme A + C8:0-Medium-chain length Polyhydroxyalkanoate.  (cytosol)
   Genes: WP_076658933.1

7. DPHAPC80
   Coenzyme A + C8:0-Medium-chain length Polyhydroxyalkanoate. => (R)-Hydroxyoctanoyl-CoA + Medium-chain length Polyhydroxyalkanoate growing.  (cytosol)
   Genes: WP_076657847.1

8. 3R  3 Hydroxyacyl CoANADP oxidoreductase, EC 1.1.1.36
   3-Oxooctanoyl-CoA + H+ + Nicotinamide adenine dinucleotide phosphate - reduced <=> Nicotinamide adenine dinucleotide phosphate + (R)-Hydroxyoctanoyl-CoA  (cytosol)
   Genes: WP_055293045.1

9. PHAPC100
   (R)-Hydroxydecanoyl-CoA + Medium-chain length Polyhydroxyalkanoate growing. => Coenzyme A + C10:0-Medium-chain length Polyhydroxyalkanoate.  (cytosol)
   Genes: WP_076658933.1

10. DPHAPC100
   Coenzyme A + C10:0-Medium-chain length Polyhydroxyalkanoate. => (R)-Hydroxydecanoyl-CoA + Medium-chain length Polyhydroxyalkanoate growing.  (cytosol)
   Genes: WP_076657847.1

11. 3R  3 Hydroxyacyl CoANADP oxidoreductase, EC 1.1.1.36
   3-Oxodecanoyl-CoA + H+ + Nicotinamide adenine dinucleotide phosphate - reduced <=> Nicotinamide adenine dinucleotide phosphate + (R)-Hydroxydecanoyl-CoA  (cytosol)
   Genes: WP_055293045.1

12. PHAPC120
   (R)-3-Hydroxydodecanoyl-CoA + Medium-chain length Polyhydroxyalkanoate growing. => Coenzyme A + C12:0-Medium-chain length Polyhydroxyalkanoate.  (cytosol)
   Genes: WP_076658933.1

13. DPHAPC120
   Coenzyme A + C12:0-Medium-chain length Polyhydroxyalkanoate. => (R)-3-Hydroxydodecanoyl-CoA + Medium-chain length Polyhydroxyalkanoate growing.  (cytosol)
   Genes: WP_076657847.1

14. R  Hydroxyacyl CoANADP oxidoreductase
   3-Oxododecanoyl-CoA + H+ + Nicotinamide adenine dinucleotide phosphate - reduced <=> Nicotinamide adenine dinucleotide phosphate + (R)-3-Hydroxydodecanoyl-CoA  (cytosol)
   Genes: WP_055293045.1

15. PHAPC121
   (R)-Hydroxydodecanoyl-5-en-CoA + Medium-chain length Polyhydroxyalkanoate growing. => Coenzyme A + C12:1-Medium-chain length Polyhydroxyalkanoate.  (cytosol)
   Genes: WP_076658933.1

16. DPHAPC121
   Coenzyme A + C12:1-Medium-chain length Polyhydroxyalkanoate. => (R)-Hydroxydodecanoyl-5-en-CoA + Medium-chain length Polyhydroxyalkanoate growing.  (cytosol)
   Genes: WP_076657847.1

17. PHAPC140
   (R)-3-hydroxytetradecanoyl-coa + Medium-chain length Polyhydroxyalkanoate growing. => Coenzyme A + C14:0-Medium-chain length Polyhydroxyalkanoate.  (cytosol)
   Genes: WP_076658933.1

18. DPHAPC140
   Coenzyme A + C14:0-Medium-chain length Polyhydroxyalkanoate. => (R)-3-hydroxytetradecanoyl-coa + Medium-chain length Polyhydroxyalkanoate growing.  (cytosol)
   Genes: WP_076657847.1

19. 3R  3 Hydroxyacyl CoANADP oxidoreductase, EC 1.1.1.36
   3-Oxotetradecanoyl-CoA + H+ + Nicotinamide adenine dinucleotide phosphate - reduced <=> Nicotinamide adenine dinucleotide phosphate + (R)-3-hydroxytetradecanoyl-coa  (cytosol)
   Genes: WP_055293045.1

20. PHAPC141
   (R)-3-hydroxy-cis-myristol-7-eoyl-CoA + Medium-chain length Polyhydroxyalkanoate growing. => Coenzyme A + C14:1-Medium-chain length Polyhydroxyalkanoate.  (cytosol)
   Genes: WP_076658933.1

21. DPHAPC141
   Coenzyme A + C14:1-Medium-chain length Polyhydroxyalkanoate. => (R)-3-hydroxy-cis-myristol-7-eoyl-CoA + Medium-chain length Polyhydroxyalkanoate growing.  (cytosol)
   Genes: WP_076657847.1

22. PHAPC60
   (R)-Hydroxyhexanoyl-CoA + Medium-chain length Polyhydroxyalkanoate growing. => Coenzyme A + C6:0-Medium-chain length Polyhydroxyalkanoate  (cytosol)
   Genes: WP_076658933.1

23. DPHAPC60
   Coenzyme A + C6:0-Medium-chain length Polyhydroxyalkanoate => (R)-Hydroxyhexanoyl-CoA + Medium-chain length Polyhydroxyalkanoate growing.  (cytosol)
   Genes: WP_076657847.1

24. 3R  3 Hydroxyacyl CoANADP oxidoreductase, EC 1.1.1.36
   3-Oxohexanoyl-CoA + H+ + Nicotinamide adenine dinucleotide phosphate - reduced <=> Nicotinamide adenine dinucleotide phosphate + (R)-Hydroxyhexanoyl-CoA  (cytosol)
   Genes: WP_055293045.1

Genes: WP_076657847.1, WP_076658933.1, WP_055293045.1